D-ribose degradation in Citrus x clementina

Class: Carbohydrate metabolism. Proteins placed by automatic annotation (unreviewed entries).

Sub-pathway: D-ribose 5-phosphate from beta-D-ribopyranose
Step 2 of 2: ribokinase (EC 2.7.1.15). Genes: CICLE_v10020632mg (V4TZW8)
  D-ribose + ATP = D-ribose 5-phosphate + ADP + H(+) [RHEA:13697]
